GPR27: predicted functional interactions
Reactome functional interaction network. Organism: Homo sapiens.

- GPR27 has a predicted functional interaction (classifier score) with GPR101 (0.89), GPR142 (0.89), MRGPRX4 (0.89), OR6M1 (0.89).